Organism: Basidiobolus meristosporus CBS 931.73. Proteins placed by automatic annotation (unreviewed entries).

Sub-pathway: sn-glycerol 3-phosphate from glycerol
Step 1 of 1: glycerol kinase (EC 2.7.1.30). Genes: K493DRAFT_409253 (A0A1Y1Y1R0), K493DRAFT_354183 (A0A1Y1Y4N3)
  glycerol + ATP = sn-glycerol 3-phosphate + ADP + H(+) [RHEA:21644]

Pathway: glycerol degradation via glycerol kinase pathway (polyol metabolism) in Basidiobolus meristosporus CBS 931.73.
